One subsystem of EMBL GEMs Kocuria polaris CMS 76or, a genome-scale metabolic model of Kocuria polaris CMS 76or: 4 reactions and 3 genes.
The model file names no subsystems; reactions are grouped by the subsystem or pathway that their identifiers have in BiGG, VMH, KEGG or MetaCyc, so a group may be only a fragment of its pathway.

1. Gluconokinase, EC 2.7.1.12
   ATP + D Gluconate -> 6-Phospho-D-gluconate + ADP + H+  (cytosol)
   Genes: WP_035924443.1

2. Maltodextrin glucosidase  dextrin
   2 H2O + Dextrin -> 2 D-Glucose  (cytosol)
   Genes: WP_052132821.1

3. B phosphoglucomutase, EC 5.4.2.6
   Beta D glucose 6 phosphate <-> Beta D Glucose 1 phosphate  (cytosol)

4. Tartrate decarboxylase, EC 4.1.1.73
   H+ + L-tartrate -> CO2 + (R)-Glycerate  (cytosol)
   Genes: WP_035927884.1

Subsystem: Carbohydrates and related molecules